Glycogen biosynthesis in Litoreibacter ponti

Class: Glycan biosynthesis. Proteins placed by automatic annotation (unreviewed entries).

Member: glucose-1-phosphate adenylyltransferase (EC 2.7.7.27). Genes: glgC (C8N43_3784, A0A2T6BFY9)
  alpha-D-glucose 1-phosphate + ATP + H(+) = ADP-alpha-D-glucose + diphosphate [RHEA:12120]
Member: starch synthase (EC 2.4.1.21). Genes: glgA (C8N43_3783, A0A2T6BFX8)
  [(1->4)-alpha-D-glucosyl](n) + ADP-alpha-D-glucose = [(1->4)-alpha-D-glucosyl](n+1) + ADP + H(+) [RHEA:18189]
Other members. Genes: glgB (C8N43_3785, A0A2T6BFW8)
